Streptomycin biosynthesis in unclassified Ruminococcaceae (metagenomic species pangenome msp_0669)
Subsystem of Gut microbiome atlas model msp_0669, a genome-scale metabolic model of unclassified Ruminococcaceae (metagenomic species pangenome msp_0669). It holds 3 reactions.
The model file names no subsystems; reactions are grouped by the subsystem or pathway that their identifiers have in BiGG, VMH, KEGG or MetaCyc, so a group may be only a fragment of its pathway.

reaction | equation | compartment | EC | gene rule | PMID
ATP:D-glucose 6-phosphotransferase | ATP + D-Glucose → ADP + D-glucose-6-phosphate | cytosol | 2.7.1.1, 2.7.1.2 | - | -
myo-Inositol:NAD+ 2-oxidoreductase | NADH + H+ + 2-Inosose → NAD + L-Inositol | cytosol | 1.1.1.18 | - | -
1D-myo-Inositol 3-phosphate phosphahydrolase | H2O + Inositol 3-phosphate → Phosphate + H+ + L-Inositol | cytosol | 3.1.3.25 | - | -